O-Antigen nucleotide sugar biosynthesis - Idiomarina sp. X4
KEGG pathway idi00541
Organism: Idiomarina sp. X4 (Prokaryotes > Bacteria > other Gammaproteobacteria > Idiomarina)
The steps and any description are KEGG's general ones. This genome's genes are matched to them by orthology.
Class: Metabolism > Glycan biosynthesis and metabolism

The O-antigen is a repetitive glycan polymer with a repeat unit of two to six sugar residues, and comprises the outermost and immunogenic domain of the lipopolysaccharide (map00540). Most of the sugar residues are derived from nucleotide sugars and the genes for their biosynthesis seem to be well conserved among Gram-negative bacterial species. They include UDP-sugars synthesized from Glc-1P via UDP-Glc or from GlcNAc-1P via UDP-GlcNAc, GDP-sugars synthesized from Fru-6P via GDP-Man, and dTDP-sugars and CDP-sugars synthesized from Glc-1P via dTDP-Glc and CDP-Glc, respectively. CMP-sugars are also synthesized from UDP-GlcNAc. The O-antigen nucleotide sugar biosynthesis genes often form gene clusters with glycosyltransferase genes and other processing genes such as for translocation and polymerization.

UDP-ManNAc3NAcA biosynthesis, UDP-GlcNAc => UDP-ManNAc3NAcA (module M01035, partly present)
1. UDP-N-acetyl-alpha-D-glucosamine => UDP-N-acetyl-2-amino-2-deoxy-D-glucuronate. UDP-N-acetyl-alpha-D-glucosamine + 2 NAD+ + H2O <=> UDP-N-acetyl-2-amino-2-deoxy-D-glucuronate + 2 NADH + 2 H+ (R00421, EC 1.1.1.136). Catalysed by UDP-N-acetyl-D-glucosamine dehydrogenase: CWC33_02950.
2. UDP-N-acetyl-2-amino-2-deoxy-D-glucuronate => UDP-2-acetamido-2-deoxy-alpha-D-ribo-hex-3-uluronate. UDP-N-acetyl-2-amino-2-deoxy-D-glucuronate + NAD+ <=> UDP-2-acetamido-2-deoxy-alpha-D-ribo-hex-3-uluronate + NADH + H+ (R10140, EC 1.1.1.335). Catalysed by UDP-N-acetyl-2-amino-2-deoxyglucuronate dehydrogenase: CWC33_02945.
3. UDP-2-acetamido-2-deoxy-alpha-D-ribo-hex-3-uluronate => UDP-2-acetamido-3-amino-2,3-dideoxy-alpha-D-glucuronate. UDP-2-acetamido-2-deoxy-alpha-D-ribo-hex-3-uluronate + L-Glutamate <=> UDP-2-acetamido-3-amino-2,3-dideoxy-alpha-D-glucuronate + 2-Oxoglutarate (R10141, EC 2.6.1.98). Catalysed by UDP-2-acetamido-2-deoxy-ribo-hexuluronate aminotransferase: CWC33_02935.
4. UDP-2-acetamido-3-amino-2,3-dideoxy-alpha-D-glucuronate => UDP-2,3-diacetamido-2,3-dideoxy-alpha-D-glucuronate. Acetyl-CoA + UDP-2-acetamido-3-amino-2,3-dideoxy-alpha-D-glucuronate <=> CoA + UDP-2,3-diacetamido-2,3-dideoxy-alpha-D-glucuronate (R10100, EC 2.3.1.201). Catalysed by UDP-2-acetamido-3-amino-2,3-dideoxy-glucuronate N-acetyltransferase: CWC33_02940.
5. UDP-2,3-diacetamido-2,3-dideoxy-alpha-D-glucuronate => UDP-2,3-diacetamido-2,3-dideoxy-alpha-D-mannuronate. Reaction R09600. No gene is listed for this step.

dTDP-D-Fuc4NAc biosynthesis, Glc-1P => dTDP-D-Fuc4NAc (module M01025, partly present)
1. D-Glucose 1-phosphate => dTDP-glucose. dTTP + D-Glucose 1-phosphate <=> Diphosphate + dTDP-glucose (R02328, EC 2.7.7.24). Catalysed by glucose-1-phosphate thymidylyltransferase: rfbA (CWC33_02975).
2. dTDP-glucose => dTDP-4-oxo-6-deoxy-D-glucose. dTDP-glucose <=> dTDP-4-oxo-6-deoxy-D-glucose + H2O (R06513, EC 4.2.1.46). Catalysed by dTDP-glucose 4,6-dehydratase: rfbB (CWC33_02980).
3. dTDP-4-oxo-6-deoxy-D-glucose => dTDP-4-amino-4,6-dideoxy-D-galactose. dTDP-4-amino-4,6-dideoxy-D-galactose + 2-Oxoglutarate <=> dTDP-4-oxo-6-deoxy-D-glucose + L-Glutamate (R04438, EC 2.6.1.59). Catalysed by dTDP-4-amino-4,6-dideoxygalactose transaminase: CWC33_02960.
4. dTDP-4-amino-4,6-dideoxy-D-galactose => dTDP-4-acetamido-4,6-dideoxy-alpha-D-galactose. Reaction R10142. No gene is listed for this step.

Further reactions
- UDP-N-acetyl-alpha-D-glucosamine => UDP-2-acetamido-4-dehydro-2,6-dideoxyglucose. UDP-N-acetyl-alpha-D-glucosamine <=> UDP-2-acetamido-4-dehydro-2,6-dideoxyglucose + H2O (R10266, EC 4.2.1.135). Catalysed by UDP-N-acetylglucosamine 4,6-dehydratase: CWC33_02860.
- UDP-glucose => UDP-glucuronate. UDP-glucose + H2O + 2 NAD+ <=> UDP-glucuronate + 2 NADH + 2 H+ (R00286, EC 1.1.1.22). Catalysed by UDPglucose 6-dehydrogenase: CWC33_02890.
- UDP-N-acetyl-alpha-D-glucosamine <=> UDP-N-acetyl-D-mannosamine (R00420, EC 5.1.3.14). Catalysed by UDP-N-acetylglucosamine 2-epimerase (non-hydrolysing): CWC33_02920.
- D-Glucose 1-phosphate <=> UDP-glucose. UTP + D-Glucose 1-phosphate <=> Diphosphate + UDP-glucose (R00289, EC 2.7.7.9). Catalysed by UTP--glucose-1-phosphate uridylyltransferase: galU (CWC33_01745).
- N-Acetyl-alpha-D-glucosamine 1-phosphate => UDP-N-acetyl-alpha-D-glucosamine. UTP + N-Acetyl-alpha-D-glucosamine 1-phosphate <=> Diphosphate + UDP-N-acetyl-alpha-D-glucosamine (R00416, EC 2.7.7.23). Catalysed by bifunctional UDP-N-acetylglucosamine pyrophosphorylase / glucosamine-1-phosphate N-acetyltransferase: glmU (CWC33_05615).

Compounds on the reference map, across all species
UDP-glucose; UDP-N-acetyl-alpha-D-glucosamine; UDP-alpha-D-galactose; D-Fructose 6-phosphate; GDP-mannose; D-Glucose 1-phosphate; CMP-N-acetylneuraminate; UDP-glucuronate; UDP-N-acetyl-D-galactosamine; N-Acetylneuraminate; D-Mannose 6-phosphate; GDP-L-fucose; CDP-glucose; UDP-D-galacturonate; D-Mannose 1-phosphate; N-Acetyl-D-mannosamine; dTDP-4-dehydro-beta-L-rhamnose; dTDP-glucose; UDP-N-acetyl-D-mannosamine; CDP-4-dehydro-6-deoxy-D-glucose; GDP-4-dehydro-6-deoxy-D-mannose; CDP-abequose; UDP-L-iduronate; GDP-6-deoxy-D-talose; GDP-6-deoxy-D-mannose; dTDP-6-deoxy-beta-L-talose; dTDP-L-rhamnose; CDP-3,6-dideoxy-D-glucose; CDP-3,6-dideoxy-D-mannose; UDP-alpha-D-galactofuranose; dTDP-4-amino-4,6-dideoxy-D-glucose; CDP-4-dehydro-3,6-dideoxy-D-glucose; dTDP-4-amino-4,6-dideoxy-D-galactose; N-Acetyl-alpha-D-glucosamine 1-phosphate; UDP-N-acetyl-2-amino-2-deoxy-D-glucuronate; UDP-2-acetamido-4-dehydro-2,6-dideoxyglucose; UDP-2-acetamido-4-amino-2,4,6-trideoxy-alpha-D-glucose; dTDP-4-acetamido-4,6-dideoxy-D-glucose; UDP-N-acetyl-D-mannosaminouronate; dTDP-D-fucose; dTDP-4-oxo-6-deoxy-D-glucose; dTDP-3-oxo-6-deoxy-D-glucose; dTDP-3-amino-3,6-dideoxy-D-glucose; UDP-N-acetyl-D-galactosaminuronic acid; CDP-4-dehydro-3,6-dideoxy-D-glucose epimer; CDP-ascarylose; UDP-2,3-diacetamido-2,3-dideoxy-alpha-D-glucuronate; UDP-2,3-diacetamido-2,3-dideoxy-alpha-D-mannuronate; UDP-2-acetamido-2,6-dideoxy-beta-L-arabino-hexos-4-ulose; dTDP-3-amino-3,6-dideoxy-alpha-D-galactopyranose; dTDP-3-dehydro-6-deoxy-alpha-D-galactopyranose; UDP-4-amino-4,6-dideoxy-N-acetyl-beta-L-altrosamine; UDP-2,4-bis(acetamido)-2,4,6-trideoxy-beta-L-altropyranose; 2,4-Bis(acetamido)-2,4,6-trideoxy-beta-L-altropyranose; Pseudaminic acid; CMP-pseudaminic acid; dTDP-3-acetamido-3,6-dideoxy-alpha-D-galactopyranose; UDP-2-acetamido-3-amino-2,3-dideoxy-alpha-D-glucuronate; UDP-2-acetamido-2-deoxy-alpha-D-ribo-hex-3-uluronate; dTDP-4-acetamido-4,6-dideoxy-alpha-D-galactose; GDP-4-dehydro-3,6-dideoxy-alpha-D-mannose; GDP-beta-L-colitose; GDP-4-amino-4,6-dideoxy-alpha-D-mannose; GDP-4-acetamido-4,6-dideoxy-alpha-D-mannose; dTDP-alpha-D-fucofuranose; UDP-2-acetamido-2,6-dideoxy-beta-L-talose; UDP-2-acetamido-2,6-dideoxy-beta-L-lyxo-4-hexulose; UDP-N-acetyl-beta-L-fucosamine; UDP-2-acetamido-2-deoxy-alpha-D-galacturonamide; UDP-2,3-dideoxy-2-acetamido-3-acetamidino-alpha-D-mannuronic acid; UDP-2-acetamido-4-(D-alanylamino)-2,4,6-trideoxy-alpha-D-glucopyranose; UDP-2-acetamido-4-(D-alanylamino)-2,4,6-trideoxy-alpha-D-mannopyranose; 2-Acetamido-4-(D-alanylamino)-2,4,6-trideoxy-D-mannopyranose; 5-N-Acetyl-7-N-(D-alanyl)-legionaminic acid; CMP-5-N-acetyl-7-N-(D-alanyl)-legionaminic acid; UDP-2,4-diacetamido-2,4,6-trideoxy-beta-L-idose; UDP-2,4-diacetamido-2,4,6-trideoxy-beta-L-gulose; 2,4-Diacetamido-2,4,6-trideoxy-beta-L-gulose; 5,7-Diacetamido-3,5,7,9-tetradeoxy-L-glycero-D-galacto-non-2-ulosonic acid; CMP-5,7-diacetamido-3,5,7,9-tetradeoxy-L-glycero-D-galacto-non-2-ulosonic acid; dTDP-3-acetamido-3,6-dideoxy-alpha-D-glucose; UDP-2-acetamido-2,6-dideoxy-beta-L-mannose; UDP-2-acetamido-2,6-dideoxy-beta-L-glucose; UDP-2-acetamido-2,6-dideoxy-alpha-D-galactose; UDP-2-acetamido-2,6-dideoxy-alpha-D-glucose; UDP-2,6-dideoxy-2-acetamidino-beta-L-galactose; UDP-4-amino-4,6-dideoxy-N-acetyl-beta-L-idosamine; GDP-N-formyl-alpha-D-perosamine; UDP-2-acetamido-4-amino-2,4,6-trideoxy-D-galactose; UDP-2-acetamido-2-deoxy-L-altruronic acid

Modules complete in this genome
- CMP-KDO biosynthesis, ribulose-5P => CMP-KDO (M00063)

Related pathways
- Amino sugar and nucleotide sugar metabolism
